One subsystem of EMBL GEMs Okibacterium fritillariae VKM Ac 2059, a genome-scale metabolic model of Okibacterium fritillariae VKM Ac 2059: 53 reactions and 2 genes.
The model file names no subsystems; reactions are grouped by the subsystem or pathway that their identifiers have in BiGG, VMH, KEGG or MetaCyc, so a group may be only a fragment of its pathway.

1. 23cAMP transport via diffusion (extracellular to periplasm)
   2',3'-Cyclic AMP [extracellular space] <-> 2',3'-Cyclic AMP [periplasm]

2. 23cCMP transport via diffusion (extracellular to periplasm)
   2',3'-Cyclic CMP [extracellular space] <-> 2',3'-Cyclic CMP [periplasm]

3. 23cGMP transport via diffusion (extracellular to periplasm)
   2',3'-Cyclic GMP [extracellular space] <-> 2',3'-Cyclic GMP [periplasm]

4. 23cUMP transport via diffusion (extracellular to periplasm)
   2',3'-Cyclic UMP [extracellular space] <-> 2',3'-Cyclic UMP [periplasm]

5. 3 hydroxyphenylacetic acid transport via diffusion extracellular to periplasm
   3 Hydroxyphenylacetic acid [extracellular space] <-> 3 Hydroxyphenylacetic acid [periplasm]
   Genes: WP_079726582.1 or WP_079728209.1

6. LalaDgluMdap (tripeptide) transport via diffusion (extracellular to periplasm)
   L-alanine-D-glutamate-meso-2,6-diaminoheptanedioate [extracellular space] <-> L-alanine-D-glutamate-meso-2,6-diaminoheptanedioate [periplasm]

7. LalaDgluMdapDala (pentapeptide) transport via diffusion (extracellular to periplasm)
   L-alanine-D-glutamate-meso-2,6-diaminoheptanedioate-D-alanine [extracellular space] <-> L-alanine-D-glutamate-meso-2,6-diaminoheptanedioate-D-alanine [periplasm]

8. AMP transport via diffusion (extracellular to periplasm)
   AMP [extracellular space] <-> AMP [periplasm]

9. GlcNAc-anhMurNAc transport via diffusion (extracellular to periplasm)
   N-Acetyl-D-glucosamine(anhydrous)N-Acetylmuramic acid [extracellular space] <-> N-Acetyl-D-glucosamine(anhydrous)N-Acetylmuramic acid [periplasm]

10. L-arabinose transport via diffusion (extracellular to periplasm)
   L-Arabinose [extracellular space] <-> L-Arabinose [periplasm]

11. L-Cysteinylglycine transport via diffusion (extracellular to periplasm)
   Cys-Gly [extracellular space] <-> Cys-Gly [periplasm]

12. Citrate transport via diffusion (extracellular to periplasm)
   Citrate [extracellular space] <-> Citrate [periplasm]

13. Cellobiose transport transport via diffusion extracellular to periplasm
   Cellobiose [extracellular space] <-> Cellobiose [periplasm]
   Genes: WP_079726582.1 or WP_079728209.1

14. Cellobiose transport via permease
   Cellobiose [periplasm] -> Cellobiose [cytosol]

15. CMP transport via diffusion (extracellular to periplasm)
   CMP [extracellular space] <-> CMP [periplasm]

16. Cobalt (Co+2) transport via diffusion (extracellular to periplasm)
   Co2+ [extracellular space] <-> Co2+ [periplasm]

17. L-carnitine transport via diffusion (extracellular to periplasm)
   L-Carnitine [extracellular space] <-> L-Carnitine [periplasm]

18. Copper (Cu+2) transport via diffusion (extracellular to periplasm)
   Cu2+ [extracellular space] <-> Cu2+ [periplasm]

19. Cytidine transport via diffusion (extracellular to periplasm)
   Cytidine [extracellular space] <-> Cytidine [periplasm]

20. D-Alanine transport via diffusion (extracellular to periplasm)
   D-Alanine [extracellular space] <-> D-Alanine [periplasm]

21. DAMP transport via diffusion (extracellular to periplasm)
   DAMP [extracellular space] <-> DAMP [periplasm]

22. D-arabinose transport via diffusion (extracellular to periplasm)
   D Arabinose [extracellular space] <-> D Arabinose [periplasm]
   Genes: WP_079726582.1 or WP_079728209.1

23. Decanoate transport via diffusion (extracellular to periplasm)
   Decanoate (n-C10:0) [extracellular space] <-> Decanoate (n-C10:0) [periplasm]

24. DCMP transport via diffusion (extracellular to periplasm)
   DCMP [extracellular space] <-> DCMP [periplasm]

25. DGMP transport via diffusion (extracellular to periplasm)
   DGMP [extracellular space] <-> DGMP [periplasm]

26. Deoxyguanosine transport via diffusion (extracellular to periplasm)
   Deoxyguanosine [extracellular space] <-> Deoxyguanosine [periplasm]

27. Deoxyribose transport via diffusion extracellular to periplasm
   Deoxyribose [extracellular space] <-> Deoxyribose [periplasm]
   Genes: WP_079726582.1

28. DTMP transport via diffusion (extracellular to periplasm)
   DTMP [extracellular space] <-> DTMP [periplasm]

29. Ethanesulfonate transport via diffusion (extracellular to periplasm)
   Ethanesulfonate [extracellular space] <-> Ethanesulfonate [periplasm]

30. Glycine betaine transport via diffusion (extracellular to periplasm)
   Glycine betaine [extracellular space] <-> Glycine betaine [periplasm]

31. Glycerol-3-phosphate transport via diffusion (extracellular to periplasm)
   Glycerol 3-phosphate [extracellular space] <-> Glycerol 3-phosphate [periplasm]

32. GMP transport via diffusion (extracellular to periplasm)
   GMP [extracellular space] <-> GMP [periplasm]

33. Guanosine transport via diffusion (extracellular to periplasm)
   Guanosine [extracellular space] <-> Guanosine [periplasm]

34. H2O transport via diffusion (extracellular to periplasm)
   H2O [extracellular space] <-> H2O [periplasm]
   Genes: none (spontaneous)

35. Hexanoate transport via diffusion (extracellular to periplasm)
   Hexanoate (n-C6:0) [extracellular space] <-> Hexanoate (n-C6:0) [periplasm]

36. Citrate transport via diffusion extracellular to periplasm
   Isocitrate [extracellular space] <-> Isocitrate [periplasm]
   Genes: WP_079726582.1

37. IMP transport via diffusion (extracellular to periplasm)
   IMP [extracellular space] <-> IMP [periplasm]

38. Isethionate transport via diffusion (extracellular to periplasm)
   Isethionic acid [extracellular space] <-> Isethionic acid [periplasm]

39. L-leucine transport via diffusion (extracellular to periplasm)
   L-Leucine [extracellular space] <-> L-Leucine [periplasm]

40. Ammonia transport via diffusion (extracellular to periplasm)
   Ammonium [extracellular space] <-> Ammonium [periplasm]
   Genes: none (spontaneous)

41. Nickel transport via diffusion (extracellular to periplasm)
   Nickel [extracellular space] <-> Nickel [periplasm]

42. Oxaloacetate transport via diffusion extracellular to periplasm, EC 5.3.2.2
   Oxaloacetate [extracellular space] <-> Oxaloacetate [periplasm]
   Genes: WP_079726582.1

43. Octanoate transport via diffusion (extracellular to periplasm)
   Octanoate (n-C8:0) [extracellular space] <-> Octanoate (n-C8:0) [periplasm]

44. L-Prolinylglycine transport via diffusion (extracellular to periplasm)
   L-Prolinylglycine [extracellular space] <-> L-Prolinylglycine [periplasm]

45. Putrescine transport via diffusion (extracellular to periplasm)
   Putrescine [extracellular space] <-> Putrescine [periplasm]

46. Raffinose transport transport via diffusion extracellular to periplasm
   Raffinose [extracellular space] <-> Raffinose [periplasm]
   Genes: WP_079726582.1 or WP_079728209.1

47. Ribose transport via diffusion (extracellular to periplasm)
   D-Ribose [extracellular space] <-> D-Ribose [periplasm]

48. L-serine transport via diffusion (extracellular to periplasm)
   L-Serine [extracellular space] <-> L-Serine [periplasm]

49. Shikimate transport via diffusion (extracellular to periplasm)
   Shikimate [extracellular space] <-> Shikimate [periplasm]

50. UMP transport via diffusion (extracellular to periplasm)
   UMP [extracellular space] <-> UMP [periplasm]

51. Uracil transport via diffusion (extracellular to periplasm)
   Uracil [extracellular space] <-> Uracil [periplasm]

52. XMP transport via diffusion (extracellular to periplasm)
   Xanthosine 5'-phosphate [extracellular space] <-> Xanthosine 5'-phosphate [periplasm]

53. Xanthosine transport via diffusion (extracellular to periplasm)
   Xanthosine [extracellular space] <-> Xanthosine [periplasm]

Genes: WP_079726582.1, WP_079728209.1

Subsystem: Transport, Outer Membrane Porin